Exchange/demand reaction in Shewanella woodyi ATCC 51908
Subsystem of AGORA2 Shewanella woodyi ATCC 51908, a genome-scale metabolic model of Shewanella woodyi ATCC 51908, version 2.01. It holds 105 reactions and 103 genes.

1. Demand for ATP, Cytosolic
   ATP + Water -> ADP + proton + hydrogenphosphate  (cytosol)

2. DNA replication
   -> DNA replication  (cytosol)
   Genes: (Shewanella_woodyi_ATCC_51908__.RAST.CDS.583 or Shewanella_woodyi_ATCC_51908__.RAST.CDS.3006) and Shewanella_woodyi_ATCC_51908__.RAST.CDS.4747 and Shewanella_woodyi_ATCC_51908__.RAST.CDS.1233 and Shewanella_woodyi_ATCC_51908__.RAST.CDS.3068 and Shewanella_woodyi_ATCC_51908__.RAST.CDS.1907 and Shewanella_woodyi_ATCC_51908__.RAST.CDS.681 and Shewanella_woodyi_ATCC_51908__.RAST.CDS.3008 and Shewanella_woodyi_ATCC_51908__.RAST.CDS.3067 and Shewanella_woodyi_ATCC_51908__.RAST.CDS.4669 and Shewanella_woodyi_ATCC_51908__.RAST.CDS.4421 and unknown gene and Shewanella_woodyi_ATCC_51908__.RAST.CDS.4419 and unknown gene and Shewanella_woodyi_ATCC_51908__.RAST.CDS.4 and Shewanella_woodyi_ATCC_51908__.RAST.CDS.1917 and Shewanella_woodyi_ATCC_51908__.RAST.CDS.2 and Shewanella_woodyi_ATCC_51908__.RAST.CDS.3448 and unknown gene and Shewanella_woodyi_ATCC_51908__.RAST.CDS.2446 and Shewanella_woodyi_ATCC_51908__.RAST.CDS.2107 and unknown gene and Shewanella_woodyi_ATCC_51908__.RAST.CDS.1 and Shewanella_woodyi_ATCC_51908__.RAST.CDS.3917

3. Protein biosynthesis
   -> Protein biosynthesis  (cytosol)
   Genes: Shewanella_woodyi_ATCC_51908__.RAST.CDS.4944 and Shewanella_woodyi_ATCC_51908__.RAST.CDS.4962 and Shewanella_woodyi_ATCC_51908__.RAST.CDS.38 and Shewanella_woodyi_ATCC_51908__.RAST.CDS.2632 and Shewanella_woodyi_ATCC_51908__.RAST.CDS.4942 and unknown gene and Shewanella_woodyi_ATCC_51908__.RAST.CDS.4937 and Shewanella_woodyi_ATCC_51908__.RAST.CDS.3761 and Shewanella_woodyi_ATCC_51908__.RAST.CDS.1292 and Shewanella_woodyi_ATCC_51908__.RAST.CDS.13 and unknown gene and Shewanella_woodyi_ATCC_51908__.RAST.CDS.2193 and Shewanella_woodyi_ATCC_51908__.RAST.CDS.4953 and Shewanella_woodyi_ATCC_51908__.RAST.CDS.1341 and Shewanella_woodyi_ATCC_51908__.RAST.CDS.3463 and Shewanella_woodyi_ATCC_51908__.RAST.CDS.4926 and Shewanella_woodyi_ATCC_51908__.RAST.CDS.4941 and Shewanella_woodyi_ATCC_51908__.RAST.CDS.4816 and Shewanella_woodyi_ATCC_51908__.RAST.CDS.4815 and Shewanella_woodyi_ATCC_51908__.RAST.CDS.4939 and Shewanella_woodyi_ATCC_51908__.RAST.CDS.2645 and Shewanella_woodyi_ATCC_51908__.RAST.CDS.4931 and Shewanella_woodyi_ATCC_51908__.RAST.CDS.1377 and Shewanella_woodyi_ATCC_51908__.RAST.CDS.2162 and Shewanella_woodyi_ATCC_51908__.RAST.CDS.2729 and Shewanella_woodyi_ATCC_51908__.RAST.CDS.4949 and Shewanella_woodyi_ATCC_51908__.RAST.CDS.4935 and Shewanella_woodyi_ATCC_51908__.RAST.CDS.4930 and Shewanella_woodyi_ATCC_51908__.RAST.CDS.4671 and Shewanella_woodyi_ATCC_51908__.RAST.CDS.4960 and Shewanella_woodyi_ATCC_51908__.RAST.CDS.4950 and Shewanella_woodyi_ATCC_51908__.RAST.CDS.2194 and Shewanella_woodyi_ATCC_51908__.RAST.CDS.4936 and Shewanella_woodyi_ATCC_51908__.RAST.CDS.4945 and Shewanella_woodyi_ATCC_51908__.RAST.CDS.4952 and Shewanella_woodyi_ATCC_51908__.RAST.CDS.1380 and unknown gene and Shewanella_woodyi_ATCC_51908__.RAST.CDS.4957 and Shewanella_woodyi_ATCC_51908__.RAST.CDS.4934 and Shewanella_woodyi_ATCC_51908__.RAST.CDS.1651 and Shewanella_woodyi_ATCC_51908__.RAST.CDS.5218 and Shewanella_woodyi_ATCC_51908__.RAST.CDS.1069 and Shewanella_woodyi_ATCC_51908__.RAST.CDS.3292 and Shewanella_woodyi_ATCC_51908__.RAST.CDS.4956 and Shewanella_woodyi_ATCC_51908__.RAST.CDS.3447 and Shewanella_woodyi_ATCC_51908__.RAST.CDS.4443 and Shewanella_woodyi_ATCC_51908__.RAST.CDS.4946 and Shewanella_woodyi_ATCC_51908__.RAST.CDS.4441 and Shewanella_woodyi_ATCC_51908__.RAST.CDS.4947 and Shewanella_woodyi_ATCC_51908__.RAST.CDS.4453 and Shewanella_woodyi_ATCC_51908__.RAST.CDS.4943 and Shewanella_woodyi_ATCC_51908__.RAST.CDS.1127 and Shewanella_woodyi_ATCC_51908__.RAST.CDS.1338 and Shewanella_woodyi_ATCC_51908__.RAST.CDS.4951 and Shewanella_woodyi_ATCC_51908__.RAST.CDS.4933 and Shewanella_woodyi_ATCC_51908__.RAST.CDS.4938 and Shewanella_woodyi_ATCC_51908__.RAST.CDS.4452 and Shewanella_woodyi_ATCC_51908__.RAST.CDS.1001 and Shewanella_woodyi_ATCC_51908__.RAST.CDS.369 and Shewanella_woodyi_ATCC_51908__.RAST.CDS.2101 and Shewanella_woodyi_ATCC_51908__.RAST.CDS.1235 and Shewanella_woodyi_ATCC_51908__.RAST.CDS.14 and Shewanella_woodyi_ATCC_51908__.RAST.CDS.4667 and Shewanella_woodyi_ATCC_51908__.RAST.CDS.1070 and Shewanella_woodyi_ATCC_51908__.RAST.CDS.4929 and Shewanella_woodyi_ATCC_51908__.RAST.CDS.2359 and Shewanella_woodyi_ATCC_51908__.RAST.CDS.4961 and Shewanella_woodyi_ATCC_51908__.RAST.CDS.4440 and Shewanella_woodyi_ATCC_51908__.RAST.CDS.2642 and Shewanella_woodyi_ATCC_51908__.RAST.CDS.4940 and Shewanella_woodyi_ATCC_51908__.RAST.CDS.2643 and Shewanella_woodyi_ATCC_51908__.RAST.CDS.4948 and Shewanella_woodyi_ATCC_51908__.RAST.CDS.1839 and unknown gene and Shewanella_woodyi_ATCC_51908__.RAST.CDS.4928 and Shewanella_woodyi_ATCC_51908__.RAST.CDS.3526 and Shewanella_woodyi_ATCC_51908__.RAST.CDS.3915

4. RNA transcription
   -> RNA transcription  (cytosol)
   Genes: unknown gene and Shewanella_woodyi_ATCC_51908__.RAST.CDS.1327 and unknown gene and Shewanella_woodyi_ATCC_51908__.RAST.CDS.4958 and Shewanella_woodyi_ATCC_51908__.RAST.CDS.1340 and Shewanella_woodyi_ATCC_51908__.RAST.CDS.3178 and Shewanella_woodyi_ATCC_51908__.RAST.CDS.1232 and Shewanella_woodyi_ATCC_51908__.RAST.CDS.3766 and unknown gene and Shewanella_woodyi_ATCC_51908__.RAST.CDS.4959 and Shewanella_woodyi_ATCC_51908__.RAST.CDS.1245 and Shewanella_woodyi_ATCC_51908__.RAST.CDS.4927 and Shewanella_woodyi_ATCC_51908__.RAST.CDS.5217

Boundary reactions, cytosol, leaves the system: 4-Hydroxy-benzyl alcohol; 5-deoxyribose.

Boundary reactions, cytosol, both ways: 4,5-dihydroxy-2,3-pentanedione; Produced biomass.

Boundary reactions, extracellular space, both ways: meso-2,6-Diaminoheptanedioate; 2-Hydroxyphenylacetate; chenodeoxycholate; Acetate; Acetaldehyde; N-acetyl-D-glucosamine; Adenosylcobalamin; L-alanine; Arbutin; Arsenobetaine; Butyrate; benzoate; Benzamide; calcium(2+); Cob(I)alamin; Cob(II)alamin; Cadmium; cellobiose; Choline; Cholate; Chloride; Carbon dioxide; Co2+; cytosine; Cu2+; glycochenodeoxycholate; Ethanolamine; Ethanol; Fe2+; Fe3+; Formate; D-Fructose; Fumarate; D-Galactose; galactitol; D-Glucosamine; glycolaldehyde; glycocholate; D-glucose; D-glucuronate; L-glutamate; Glycine; glycine betaine; proton; Water; Hexadecanoate (n-C16:0); Hg2+; Hypoxanthine; L-isoleucine; potassium; D-lactate; L-leucine; L-lysine; Maltose; D-Mannose; magnesium; Mn2+; D-Mannitol; Nitrous oxide; Sodium; Nicotinate; Ammonium; Nitric oxide; Nitrite; Nitrate; O2; octadecanoate (n-C18:0); oxalate(2-); Lead; Protoheme; hydrogenphosphate; (R)-Pantothenate; Propionate; Diphosphate; L-proline; Putrescine; Riboflavin; Salicin; D-glucitol; L-serine; Siroheme; sulfate; Spermidine; Succinate; Sucrose; Taurine; taurocholate; taurochenodeoxycholate; L-threonine; Trehalose; L-tryptophan; tetradecanoate (n-C14:0); L-tyrosine; uracil; Urea; L-valine; Zinc.

Genes: Shewanella_woodyi_ATCC_51908__.RAST.CDS.583, Shewanella_woodyi_ATCC_51908__.RAST.CDS.3006, Shewanella_woodyi_ATCC_51908__.RAST.CDS.4747, Shewanella_woodyi_ATCC_51908__.RAST.CDS.1233, Shewanella_woodyi_ATCC_51908__.RAST.CDS.3068, Shewanella_woodyi_ATCC_51908__.RAST.CDS.1907, Shewanella_woodyi_ATCC_51908__.RAST.CDS.681, Shewanella_woodyi_ATCC_51908__.RAST.CDS.3008, Shewanella_woodyi_ATCC_51908__.RAST.CDS.3067, Shewanella_woodyi_ATCC_51908__.RAST.CDS.4669, Shewanella_woodyi_ATCC_51908__.RAST.CDS.4421, Shewanella_woodyi_ATCC_51908__.RAST.CDS.4419, Shewanella_woodyi_ATCC_51908__.RAST.CDS.4, Shewanella_woodyi_ATCC_51908__.RAST.CDS.1917, Shewanella_woodyi_ATCC_51908__.RAST.CDS.2, Shewanella_woodyi_ATCC_51908__.RAST.CDS.3448, Shewanella_woodyi_ATCC_51908__.RAST.CDS.2446, Shewanella_woodyi_ATCC_51908__.RAST.CDS.2107, Shewanella_woodyi_ATCC_51908__.RAST.CDS.1, Shewanella_woodyi_ATCC_51908__.RAST.CDS.3917, Shewanella_woodyi_ATCC_51908__.RAST.CDS.4944, Shewanella_woodyi_ATCC_51908__.RAST.CDS.4962, Shewanella_woodyi_ATCC_51908__.RAST.CDS.38, Shewanella_woodyi_ATCC_51908__.RAST.CDS.2632, Shewanella_woodyi_ATCC_51908__.RAST.CDS.4942, Shewanella_woodyi_ATCC_51908__.RAST.CDS.4937, Shewanella_woodyi_ATCC_51908__.RAST.CDS.3761, Shewanella_woodyi_ATCC_51908__.RAST.CDS.1292, Shewanella_woodyi_ATCC_51908__.RAST.CDS.13, Shewanella_woodyi_ATCC_51908__.RAST.CDS.2193, Shewanella_woodyi_ATCC_51908__.RAST.CDS.4953, Shewanella_woodyi_ATCC_51908__.RAST.CDS.1341, Shewanella_woodyi_ATCC_51908__.RAST.CDS.3463, Shewanella_woodyi_ATCC_51908__.RAST.CDS.4926, Shewanella_woodyi_ATCC_51908__.RAST.CDS.4941, Shewanella_woodyi_ATCC_51908__.RAST.CDS.4816, Shewanella_woodyi_ATCC_51908__.RAST.CDS.4815, Shewanella_woodyi_ATCC_51908__.RAST.CDS.4939, Shewanella_woodyi_ATCC_51908__.RAST.CDS.2645, Shewanella_woodyi_ATCC_51908__.RAST.CDS.4931, Shewanella_woodyi_ATCC_51908__.RAST.CDS.1377, Shewanella_woodyi_ATCC_51908__.RAST.CDS.2162, Shewanella_woodyi_ATCC_51908__.RAST.CDS.2729, Shewanella_woodyi_ATCC_51908__.RAST.CDS.4949, Shewanella_woodyi_ATCC_51908__.RAST.CDS.4935, Shewanella_woodyi_ATCC_51908__.RAST.CDS.4930, Shewanella_woodyi_ATCC_51908__.RAST.CDS.4671, Shewanella_woodyi_ATCC_51908__.RAST.CDS.4960, Shewanella_woodyi_ATCC_51908__.RAST.CDS.4950, Shewanella_woodyi_ATCC_51908__.RAST.CDS.2194, Shewanella_woodyi_ATCC_51908__.RAST.CDS.4936, Shewanella_woodyi_ATCC_51908__.RAST.CDS.4945, Shewanella_woodyi_ATCC_51908__.RAST.CDS.4952, Shewanella_woodyi_ATCC_51908__.RAST.CDS.1380, Shewanella_woodyi_ATCC_51908__.RAST.CDS.4957, Shewanella_woodyi_ATCC_51908__.RAST.CDS.4934, Shewanella_woodyi_ATCC_51908__.RAST.CDS.1651, Shewanella_woodyi_ATCC_51908__.RAST.CDS.5218, Shewanella_woodyi_ATCC_51908__.RAST.CDS.1069, Shewanella_woodyi_ATCC_51908__.RAST.CDS.3292, Shewanella_woodyi_ATCC_51908__.RAST.CDS.4956, Shewanella_woodyi_ATCC_51908__.RAST.CDS.3447, Shewanella_woodyi_ATCC_51908__.RAST.CDS.4443, Shewanella_woodyi_ATCC_51908__.RAST.CDS.4946, Shewanella_woodyi_ATCC_51908__.RAST.CDS.4441, Shewanella_woodyi_ATCC_51908__.RAST.CDS.4947, Shewanella_woodyi_ATCC_51908__.RAST.CDS.4453, Shewanella_woodyi_ATCC_51908__.RAST.CDS.4943, Shewanella_woodyi_ATCC_51908__.RAST.CDS.1127, Shewanella_woodyi_ATCC_51908__.RAST.CDS.1338, Shewanella_woodyi_ATCC_51908__.RAST.CDS.4951, Shewanella_woodyi_ATCC_51908__.RAST.CDS.4933, Shewanella_woodyi_ATCC_51908__.RAST.CDS.4938, Shewanella_woodyi_ATCC_51908__.RAST.CDS.4452, Shewanella_woodyi_ATCC_51908__.RAST.CDS.1001, Shewanella_woodyi_ATCC_51908__.RAST.CDS.369, Shewanella_woodyi_ATCC_51908__.RAST.CDS.2101, Shewanella_woodyi_ATCC_51908__.RAST.CDS.1235, Shewanella_woodyi_ATCC_51908__.RAST.CDS.14, Shewanella_woodyi_ATCC_51908__.RAST.CDS.4667, Shewanella_woodyi_ATCC_51908__.RAST.CDS.1070, Shewanella_woodyi_ATCC_51908__.RAST.CDS.4929, Shewanella_woodyi_ATCC_51908__.RAST.CDS.2359, Shewanella_woodyi_ATCC_51908__.RAST.CDS.4961, Shewanella_woodyi_ATCC_51908__.RAST.CDS.4440, Shewanella_woodyi_ATCC_51908__.RAST.CDS.2642, Shewanella_woodyi_ATCC_51908__.RAST.CDS.4940, Shewanella_woodyi_ATCC_51908__.RAST.CDS.2643, Shewanella_woodyi_ATCC_51908__.RAST.CDS.4948, Shewanella_woodyi_ATCC_51908__.RAST.CDS.1839, Shewanella_woodyi_ATCC_51908__.RAST.CDS.4928, Shewanella_woodyi_ATCC_51908__.RAST.CDS.3526, Shewanella_woodyi_ATCC_51908__.RAST.CDS.3915, Shewanella_woodyi_ATCC_51908__.RAST.CDS.1327, Shewanella_woodyi_ATCC_51908__.RAST.CDS.4958, Shewanella_woodyi_ATCC_51908__.RAST.CDS.1340, Shewanella_woodyi_ATCC_51908__.RAST.CDS.3178, Shewanella_woodyi_ATCC_51908__.RAST.CDS.1232, Shewanella_woodyi_ATCC_51908__.RAST.CDS.3766, Shewanella_woodyi_ATCC_51908__.RAST.CDS.4959, Shewanella_woodyi_ATCC_51908__.RAST.CDS.1245, Shewanella_woodyi_ATCC_51908__.RAST.CDS.4927, Shewanella_woodyi_ATCC_51908__.RAST.CDS.5217